5-phospho-alpha-D-ribose 1-diphosphate biosynthesis in Neoasaia chiangmaiensis

Class: Metabolic intermediate biosynthesis. Proteins placed by automatic annotation (unreviewed entries).

Sub-pathway: 5-phospho-alpha-D-ribose 1-diphosphate from D-ribose 5-phosphate (route I)
Step 1 of 1: ribose-phosphate diphosphokinase (EC 2.7.6.1). Genes: prs (A0U93_09245, A0A1U9KQU9)
  D-ribose 5-phosphate + ATP = 5-phospho-alpha-D-ribose 1-diphosphate + AMP + H(+) [RHEA:15609]
